Flupentixol Dopamine Antagonist Action Pathway (SMP0126515)

Organism: Homo sapiens
Category: Metabolite Pathway / Drug Action

Summary:
Flupentixol is a first generation antipsychotic drug of the thioxanthene group. It exists in two geometric isomers, the trans(E) and pharmacologically active cis(Z) forms. Flupentixol decanoate is one of the active ingredients found in injectable drug formulations: it is produced by esterification of cis(Z)‐flupentixol with decanoic acid. Flupentixol is an antagonist of both D1 and D2 dopamine receptors. Flupentixol is an antipsychotic agent with anxiolytic and mild sedative actions. It exerts weak anticholinergic and adrenergic effects. It possesses antiemetic actions. As flupentixol works by antagonizing dopamine actions, it can cause extrapyramidal effects, mostly at doses greater than 10 mg. The mechanism of action of flupentixol is not completely understood. The antipsychotic actions are mainly thought to arise from cis(Z)-flupentixol, the active stereoisomer, acting as an antagonist at both dopamine D1 and D2 receptors with equal affinities.

Reactions among these elements:
1. L-Tyrosine => L-Dopa; catalyst: Tyrosine 3-monooxygenase (TH)
2. L-Dopa => Dopamine + Carbon dioxide; catalyst: Aromatic-L-amino-acid decarboxylase (DDC)

Proteins:
D(2) dopamine receptor (DRD2, P14416); Voltage-dependent P/Q-type calcium channel subunit alpha-1A (CACNA1A, O00555); Voltage-dependent L-type calcium channel subunit beta-1 (CACNB1, Q02641); Voltage-dependent calcium channel subunit alpha-2/delta-2 (CACNA2D2, Q9NY47); Sodium-dependent dopamine transporter (SLC6A3, Q01959); Synaptic vesicular amine transporter (SLC18A2, Q05940); Aromatic-L-amino-acid decarboxylase (DDC, P20711); Tyrosine 3-monooxygenase (TH, P07101)

Compounds and other labels in the diagram:
Calcium; Carbon dioxide; Dihydrobiopterin; Dopamine; L-Dopa; L-Tyrosine; Oxygen; Pyridoxal 5'-phosphate; Sodium; Tetrahydrobiopterin; Water

References:
PMID 29126136, PMID 30969686, PMID 2590185, PMID 1612608, PMID 1540578, PMID 2887169, PMID 2882428, PMID 2888085, PMID 11176968, PMID 10049321, PMID 8898206, PMID 1385409, PMID 1309651, PMID 7916667, PMID 9880589, PMID 10766861, PMID 10762351, PMID 1359373, PMID 1406597, PMID 8302271, PMID 8095030